XMP biosynthesis via de novo pathway in Cyanoderma ruficeps

Class: Purine metabolism. Proteins placed by automatic annotation (unreviewed entries).

Sub-pathway: XMP from IMP
Step 1 of 1: IMP dehydrogenase (EC 1.1.1.205). Genes: IMPDH (A0A8C3NR10)
  IMP + NAD(+) + H2O = XMP + NADH + H(+) [RHEA:11708]
